A KEGG organism pathway
Organism: Nonomuraea gerenzanensis (Prokaryotes > Bacteria > Actinomycetota > Nonomuraea)
Projected from a reference pathway through KEGG orthologs, so not all of it need apply to this organism.
Only part of this genome's gene assignments is listed here.

Reactions:
* 5-Fluoromuconolactone => 2-Maleylacetate. 5-Fluoromuconolactone + H2O <=> 2-Maleylacetate + Hydrofluoric acid (R08120, EC 3.1.1.45). Catalysed by carboxymethylenebutenolidase: LCN96_10680, LCN96_12610.
* 4-Fluoromuconolactone => 2-Maleylacetate. 4-Fluoromuconolactone + H2O <=> 2-Maleylacetate + Hydrofluoric acid (R08121, EC 3.1.1.45). Catalysed by carboxymethylenebutenolidase: LCN96_10680, LCN96_12610.

Name of this pathway: Fluorobenzoate degradation - Nonomuraea gerenzanensis
KEGG pathway ngn00364
Class: Metabolism > Xenobiotics biodegradation and metabolism
